Biotin metabolism - Vibrio japonicus
KEGG pathway vjp00780
Organism: Vibrio japonicus (Prokaryotes > Bacteria > other Gammaproteobacteria > Vibrio)
Derived from the reference map by orthology, which does not show that the pathway is active here.
Class: Metabolism > Metabolism of cofactors and vitamins

Biotin (vitamin H or vitamin B7) is the essential cofactor of biotin-dependent carboxylases, such as pyruvate carboxylase and acetyl-CoA carboxylase. Mammals cannot synthesize biotin, while in bacteria, fungi, and plants it is synthesized from pimelate thioester through different pathways. In E. coli and many organisms, pimelate thioester is derived from malonyl-ACP. The pathway starts with the methylation to malonyl-ACP methyl ester, followed by the fatty acid chain elongation cycle to form pimeloyl-ACP methyl ester, which is then demethylated to form pimeloyl-ACP. Pimeloyl-ACP is converted to biotin through the final four steps in the biotin bicyclic ring assembly, which are conserved among biotin-producing organisms. In B. subtilis, biotin is derived from pimeloyl-ACP formed by oxidative cleavage of long-chain acyl-ACPs. Some bacteria synthesize biotin from pimeloyl-CoA derived from pimelate. Biotin is covalently attached to biotin-dependent carboxylase by biotin protein ligase, also known as holocarboxylase synthase in mammals, to form an active holocarboxylase. After degradation of the biotinylated carboxylase into biocytin, it is further degraded by biotinidase to release free biotin, which is recycled in holocarboxylase synthesis. Biotin is catabolized by beta-oxidation of the valeric acid side chain or oxidation of sulfur in the heterocyclic ring.

Biotin biosynthesis, pimeloyl-ACP/CoA => biotin (module M00123, complete in this genome):
Step 1: Pimeloyl-[acyl-carrier protein] => 8-Amino-7-oxononanoate. Pimeloyl-[acyl-carrier protein] + L-Alanine <=> 8-Amino-7-oxononanoate + Acyl-carrier protein + CO2 (R10124, EC 2.3.1.47). Catalysed by 8-amino-7-oxononanoate synthase: bioF (NP165_07930).
Step 2: New starting compound: Pimeloyl-CoA => 8-Amino-7-oxononanoate. Pimeloyl-CoA + L-Alanine <=> 8-Amino-7-oxononanoate + CoA + CO2 (R03210, EC 2.3.1.47). Catalysed by 8-amino-7-oxononanoate synthase: bioF.
Step 3: 8-Amino-7-oxononanoate => 7,8-Diaminononanoate. S-Adenosyl-L-methionine + 8-Amino-7-oxononanoate <=> S-Adenosyl-4-methylthio-2-oxobutanoate + 7,8-Diaminononanoate (R03231, EC 2.6.1.62). Catalysed by adenosylmethionine---8-amino-7-oxononanoate aminotransferase: bioA (NP165_07940).
Step 4: 7,8-Diaminononanoate => Dethiobiotin. ATP + 7,8-Diaminononanoate + CO2 <=> ADP + Orthophosphate + Dethiobiotin (R03182, EC 6.3.3.3). Catalysed by dethiobiotin synthetase: bioD (NP165_07920).
Step 5: Dethiobiotin => Biotin. Dethiobiotin + Sulfur donor + 2 S-Adenosyl-L-methionine + 2 e- + 2 H+ <=> Biotin + 2 L-Methionine + 2 5'-Deoxyadenosine (R01078, EC 2.8.1.6). Catalysed by biotin synthase: bioB (NP165_07935).

Pimeloyl-ACP biosynthesis, BioC-BioH pathway, malonyl-ACP => pimeloyl-ACP (module M00572, partly present):
Step 1: Malonyl-[acyl-carrier protein] => Malonyl-[acp] methyl ester. S-Adenosyl-L-methionine + Malonyl-[acyl-carrier protein] <=> S-Adenosyl-L-homocysteine + Malonyl-[acp] methyl ester (R09543, EC 2.1.1.197). Catalysed by malonyl-CoA O-methyltransferase: bioC (NP165_07925).
Step 2: Malonyl-[acp] methyl ester => 3-Ketoglutaryl-[acp] methyl ester. Malonyl-[acp] methyl ester + Malonyl-[acyl-carrier protein] <=> 3-Ketoglutaryl-[acp] methyl ester + CO2 + Acyl-carrier protein (R10115, EC 2.3.1.179, 2.3.1.41). Catalysed by 3-oxoacyl-[acyl-carrier-protein] synthase I: fabB (NP165_08860); 3-oxoacyl-[acyl-carrier-protein] synthase II: fabF (NP165_04625).
Step 3: 3-Ketoglutaryl-[acp] methyl ester => 3-Hydroxyglutaryl-[acp] methyl ester. 3-Ketoglutaryl-[acp] methyl ester + NADPH + H+ <=> 3-Hydroxyglutaryl-[acp] methyl ester + NADP+ (R10116, EC 1.1.1.100). Catalysed by 3-oxoacyl-[acyl-carrier protein] reductase: fabG (NP165_04615), NP165_14440, NP165_19210.
Step 4: 3-Hydroxyglutaryl-[acp] methyl ester => Enoylglutaryl-[acp] methyl ester. 3-Hydroxyglutaryl-[acp] methyl ester <=> Enoylglutaryl-[acp] methyl ester + H2O (R10117, EC 4.2.1.59). Catalysed by 3-hydroxyacyl-[acyl-carrier-protein] dehydratase: fabZ (NP165_03270).
Step 5: Enoylglutaryl-[acp] methyl ester => Glutaryl-[acp] methyl ester. Reaction R10118. No gene is listed for this step.
Step 6: Glutaryl-[acp] methyl ester => 3-Ketopimeloyl-[acp] methyl ester. Glutaryl-[acp] methyl ester + Malonyl-[acyl-carrier protein] <=> 3-Ketopimeloyl-[acp] methyl ester + CO2 + Acyl-carrier protein (R10119, EC 2.3.1.179, 2.3.1.41). Catalysed by 3-oxoacyl-[acyl-carrier-protein] synthase I: fabB; 3-oxoacyl-[acyl-carrier-protein] synthase II: fabF.
Step 7: 3-Ketopimeloyl-[acp] methyl ester => 3-Hydroxypimeloyl-[acp] methyl ester. 3-Ketopimeloyl-[acp] methyl ester + NADPH + H+ <=> 3-Hydroxypimeloyl-[acp] methyl ester + NADP+ (R10120, EC 1.1.1.100). Catalysed by 3-oxoacyl-[acyl-carrier protein] reductase: fabG, NP165_14440, NP165_19210.
Step 8: 3-Hydroxypimeloyl-[acp] methyl ester => Enoylpimeloyl-[acp] methyl ester. 3-Hydroxypimeloyl-[acp] methyl ester <=> Enoylpimeloyl-[acp] methyl ester + H2O (R10121, EC 4.2.1.59). Catalysed by 3-hydroxyacyl-[acyl-carrier-protein] dehydratase: fabZ.
Step 9: Enoylpimeloyl-[acp] methyl ester => Pimeloyl-[acyl-carrier protein] methyl ester. Reaction R10122. No gene is listed for this step.
Step 10: Pimeloyl-[acyl-carrier protein] methyl ester => Pimeloyl-[acyl-carrier protein]. Pimeloyl-[acyl-carrier protein] methyl ester + H2O <=> Pimeloyl-[acyl-carrier protein] + Methanol (R09725, EC 3.1.1.85). Catalysed by pimeloyl-[acyl-carrier protein] methyl ester esterase: bioH (NP165_12620).

Further reactions:
8-Amino-7-(carboxyamino)nonanoate => Dethiobiotin. 8-Amino-7-(carboxyamino)nonanoate + ATP <=> Dethiobiotin + ADP + Orthophosphate (R12934, EC 6.3.3.3). Catalysed by dethiobiotin synthetase: bioD.
Biotin => Biotinyl-5'-AMP. ATP + Biotin <=> Diphosphate + Biotinyl-5'-AMP (R01074, EC 6.3.4.15). Catalysed by BirA family transcriptional regulator, biotin operon repressor / biotin---[acetyl-CoA-carboxylase] ligase: birA (NP165_12360).
Biotinyl-5'-AMP => Holo-[carboxylase]. Biotinyl-5'-AMP + Apo-[carboxylase] <=> AMP + Holo-[carboxylase] (R05145, EC 6.3.4.15). Catalysed by BirA family transcriptional regulator, biotin operon repressor / biotin---[acetyl-CoA-carboxylase] ligase: birA.

Modules complete in this genome:
Biotin biosynthesis, pimeloyl-ACP/CoA => biotin (M00123)
